L-methionine biosynthesis via salvage pathway in Naganishia liquefaciens

Class: Amino-acid biosynthesis. Proteins placed by automatic annotation (unreviewed entries).

Sub-pathway: S-methyl-5-thio-alpha-D-ribose 1-phosphate from S-methyl-5'-thioadenosine (phosphorylase route)
Step 1 of 1: S-methyl-5'-thioadenosine phosphorylase (EC 2.4.2.28). Genes: NliqN6_2045 (A0A8H3YDW6)
  S-methyl-5'-thioadenosine + phosphate = 5-(methylsulfanyl)-alpha-D-ribose 1-phosphate + adenine [RHEA:11852]

Sub-pathway: L-methionine from S-methyl-5-thio-alpha-D-ribose 1-phosphate
Step 1 of 6: S-methyl-5-thioribose-1-phosphate isomerase (EC 5.3.1.23). Genes: MRI1 (NliqN6_2685, A0A8H3TSV7)
  5-(methylsulfanyl)-alpha-D-ribose 1-phosphate = 5-(methylsulfanyl)-D-ribulose 1-phosphate [RHEA:19989]
Step 2 of 6: methylthioribulose 1-phosphate dehydratase (EC 4.2.1.109). Genes: MDE1 (NliqN6_2563, A0A8H3TRL6)
  5-(methylsulfanyl)-D-ribulose 1-phosphate = 5-methylsulfanyl-2,3-dioxopentyl phosphate + H2O [RHEA:15549]
Step 5 of 6: acireductone dioxygenase (Ni(2+)-requiring) (EC 1.13.11.53); acireductone dioxygenase (Fe(2+)-requiring) (EC 1.13.11.54). Genes: ADI1 (NliqN6_1427, A0A8H3TPW3)
  1,2-dihydroxy-5-(methylsulfanyl)pent-1-en-3-one + O2 = 3-(methylsulfanyl)propanoate + CO + formate + 2 H(+) [RHEA:14161]
  1,2-dihydroxy-5-(methylsulfanyl)pent-1-en-3-one + O2 = 4-methylsulfanyl-2-oxobutanoate + formate + 2 H(+) [RHEA:24504]
